Organism: Marinobacter manganoxydans MnI7-9. Proteins placed by automatic annotation (unreviewed entries).

Sub-pathway: (R)-lactate from methylglyoxal
Step 2 of 2: hydroxyacylglutathione hydrolase (EC 3.1.2.6). Genes: gloB (KYE_06933, G6YR96)
  an S-(2-hydroxyacyl)glutathione + H2O = a 2-hydroxy carboxylate + glutathione + H(+) [RHEA:21864]

Not placed at a step:
Other members. Genes: KYE_15978 (G6YWD6)

Pathway: methylglyoxal degradation (secondary metabolite metabolism) in Marinobacter manganoxydans MnI7-9.
